Organism: Salvia bowleyana
Source: MapMan bin assignment (PLAZA 5.0)

Genes assigned to this bin (3):
- SalBow2G3619
- SalBow4G2922
- SalBow5G5143

MapMan bin: Protein biosynthesis > ribosome biogenesis > small ribosomal subunit (SSU) > SSU proteome > component RPS20
Identifier: 17.1.3.1.22
Parent bin: Protein biosynthesis > ribosome biogenesis > small ribosomal subunit (SSU) > SSU proteome
